# External stimuli response > toxic compounds > arsenic > vacuolar sequestration > glutathione S-conjugate transporter

Organism: Beta vulgaris
Source: MapMan bin assignment (PLAZA 5.0)

Genes assigned to this bin (2):
- EL10Ac6g13223
- EL10Ac8g19600

Identifier: 26.7.2.4.1
Parent bin: External stimuli response > toxic compounds > arsenic > vacuolar sequestration
